Organism: Shouchella clausii DSM 8716, genome GCF_002250115.1 (Bacilli); 4 of 4 orthologous groups of one pathway present.

- ProB, Glutamate 5-kinase (COG0263; EC 2.7.2.11): BC8716_RS19490 (WP_094428392.1, 372 aa)
  L-glutamate + ATP = L-glutamyl 5-phosphate + ADP
- ProA, Gamma-glutamyl phosphate reductase (COG0014; EC 1.2.1.41): BC8716_RS19495 (WP_094428394.1, 415 aa)
  L-glutamate 5-semialdehyde + phosphate + NADP(+) = L-glutamyl 5-phosphate + NADPH + H(+)
- ProC, Pyrroline-5-carboxylate reductase (COG0345; EC 1.5.1.2): BC8716_RS19500 (WP_094428396.1, 283 aa), BC8716_RS20150 (WP_255222634.1, 282 aa), BC8716_RS22010 (WP_094429097.1, 265 aa)
  (1) L-proline + NAD(+) = (S)-1-pyrroline-5-carboxylate + NADH + 2 H(+). (2) L-proline + NADP(+) = (S)-1-pyrroline-5-carboxylate + NADPH + 2 H(+)
- OCDMu, Ornithine cyclodeaminase (COG2423; EC 4.3.1.12): BC8716_RS00230 (WP_094423430.1, 316 aa)
  L-ornithine = L-proline + NH4(+)

Pathway or system: Proline biosynthesis.
